One carbon pool by folate in Delftia sp. (strain Cs1-4)
Subsystem of Path2Models BMID000000141343, a genome-scale metabolic model of Delftia sp. (strain Cs1-4). It holds 25 reactions and 28 genes.
The model assigns no subsystems; reactions are grouped by the KEGG pathway of their KEGG reaction, so a group may be only a fragment of its pathway. Arrows are two-way because the pipeline did not curate directions.

reaction | equation | compartment | EC | gene rule | PMID
5,10-Methylenetetrahydrofolate:dUMP C-methyltransferase | (6R)-5,10-methylenetetrahydrofolate + dUMP <-> dTMP + dihydrofolate(2-) | intracellular | 2.1.1.45 | DelCs14_1881 or MetaCyc_GH2F_1905_MONOMER | -
5,6,7,8-tetrahydrofolate:NAD+ oxidoreductase | H(+) + NADH(2-) + dihydrofolate(2-) <-> (6S)-5,6,7,8-tetrahydrofolate + NAD(+) | intracellular | 1.5.1.3 | DelCs14_1880 | -
dihydrofolate:NAD+ oxidoreductase | H(+) + NADH(2-) + folate <-> dihydrofolate(2-) + NAD(+) | intracellular | 1.5.1.3 | DelCs14_1880 | -
5,6,7,8-tetrahydrofolate:NADP+ oxidoreductase | H(+) + dihydrofolate(2-) + NADPH <-> NADP(+) + (6S)-5,6,7,8-tetrahydrofolate | intracellular | 1.5.1.3 | DelCs14_1880 or MetaCyc_GH2F_1904_MONOMER | -
dihydrofolate:NADP+ oxidoreductase | H(+) + NADPH + folate <-> dihydrofolate(2-) + NADP(+) | intracellular | 1.5.1.3 | DelCs14_1880 | -
5-methyltetrahydrofolate:NADP+ oxidoreductase | H(+) + (6R)-5,10-methylenetetrahydrofolate + NADPH <-> 5-methyltetrahydrofolate(2-) + NADP(+) | intracellular | 1.5.1.20, 1.7.99.5 | DelCs14_0679 | -
5-Methyltetrahydrofolate:L-homocysteine S-methyltransferase | L-methionine zwitterion + (6S)-5,6,7,8-tetrahydrofolate <-> homocysteine zwitterion + 5-methyltetrahydrofolate(2-) | intracellular | 2.1.1.13, 2.1.1.14 | DelCs14_0171 or DelCs14_0233 or DelCs14_4105 or MetaCyc_GH2F_171_MONOMER or MetaCyc_GH2F_233_MONOMER | -
5-methyltetrahydrofolate:NAD+ oxidoreductase | H(+) + NADH(2-) + (6R)-5,10-methylenetetrahydrofolate <-> 5-methyltetrahydrofolate(2-) + NAD(+) | intracellular | 1.5.1.20 | DelCs14_0679 or MetaCyc_GH2F_696_MONOMER | -
5-methyltetrahydrofolate:ferredoxin oxidoreductase | 2 H(+) + 2 reduced ferredoxin + (6R)-5,10-methylenetetrahydrofolate <-> 2 oxidized ferredoxin + 5-methyltetrahydrofolate(2-) | intracellular | 1.5.7.1 | DelCs14_0679 | -
Trimethylsulfonium:tetrahydrofolate N-methyltransferase | H(+) + 5-methyltetrahydrofolate(2-) + dimethyl sulfide <-> trimethylsulfonium + (6S)-5,6,7,8-tetrahydrofolate | intracellular | 2.1.1.19 | - | -
10-Formyltetrahydrofolate:5'-phosphoribosylglycinamide formyltransferase | H(+) + N(2)-formyl-N(1)-(5-phospho-D-ribosyl)glycinamide(2-) + (6S)-5,6,7,8-tetrahydrofolate <-> 10-formyltetrahydrofolate(2-) + N(1)-(5-phospho-D-ribosyl)glycinamide(1-) | intracellular | 2.1.2.2 | DelCs14_1239 or DelCs14_1363 or DelCs14_4969 or MetaCyc_GH2F_1260_MONOMER | -
10-Formyltetrahydrofolate:5'-phosphoribosyl-5-amino-4-imidazolecarboxamide formyltransferase | 10-formyltetrahydrofolate(2-) + 5-amino-1-(5-phospho-D-ribosyl)imidazole-4-carboxamide(2-) <-> 5-formamido-1-(5-phospho-D-ribosyl)imidazole-4-carboxamide(2-) + (6S)-5,6,7,8-tetrahydrofolate | intracellular | 2.1.2.3 | DelCs14_4969 or DelCs14_1239 or DelCs14_1363 or MetaCyc_GH2F_5049_MONOMER | -
5,10-Methylenetetrahydrofolate:glycine hydroxymethyltransferase | (6R)-5,10-methylenetetrahydrofolate + H2O + glycine <-> L-serine + (6S)-5,6,7,8-tetrahydrofolate | intracellular | 2.1.2.1 | DelCs14_1896 or DelCs14_3098 or DelCs14_3103 or DelCs14_2503 or MetaCyc_GH2F_1920_MONOMER or MetaCyc_GH2F_3150_MONOMER or MetaCyc_GH2F_3155_MONOMER | -
S-aminomethyldihydrolipoylprotein:(6S)-tetrahydrofolate aminomethyltransferase (ammonia-forming) | NH4(+) + dihydrolipoylprotein + (6R)-5,10-methylenetetrahydrofolate <-> (6S)-5,6,7,8-tetrahydrofolate + S(8)-aminomethyldihydrolipoylprotein | intracellular | 2.1.2.10 | DelCs14_2503 or DelCs14_1896 or DelCs14_3098 or DelCs14_3103 | -
10-Formyltetrahydrofolate amidohydrolase | H2O + 10-formyltetrahydrofolate(2-) <-> H(+) + formate + (6S)-5,6,7,8-tetrahydrofolate | intracellular | 3.5.1.10 | DelCs14_5441 or MetaCyc_GH2F_5523_MONOMER | -
Formate:tetrahydrofolate ligase (ADP-forming) | ATP + formate + (6S)-5,6,7,8-tetrahydrofolate <-> 10-formyltetrahydrofolate(2-) + ADP + phosphate | intracellular | 3.5.4.9, 6.3.4.3 | DelCs14_1239 or DelCs14_1363 or DelCs14_4969 | -
5,10-Methenyltetrahydrofolate 5-hydrolase (decyclizing) | H2O + (6R)-5,10-methenyltetrahydrofolate <-> H(+) + 10-formyltetrahydrofolate(2-) | intracellular | 3.5.4.9, 6.3.4.3 | DelCs14_2816 or MetaCyc_GH2F_2868_MONOMER | -
10-Formyltetrahydrofolate:L-methionyl-tRNA N-formyltransferase | (6S)-5,6,7,8-tetrahydrofolate + N-formylmethionyl-tRNA(fMet) <-> 10-formyltetrahydrofolate(2-) + Met-tRNA(Met) | intracellular | 2.1.2.9 | DelCs14_5700 | -
R04326 | H2O + N(1)-(5-phospho-D-ribosyl)glycinamide(1-) + (6R)-5,10-methenyltetrahydrofolate <-> 2 H(+) + N(2)-formyl-N(1)-(5-phospho-D-ribosyl)glycinamide(2-) + (6S)-5,6,7,8-tetrahydrofolate | intracellular | 2.1.2.2 | DelCs14_1239 or DelCs14_1363 | -
5,6,7,8-tetrahydrofolate:NAD+ oxidoreductase | 2 H(+) + 2 NADH(2-) + folate <-> (6S)-5,6,7,8-tetrahydrofolate + 2 NAD(+) | intracellular | 1.5.1.3 | DelCs14_1880 | -
5,10-methylenetetrahydrofolate:NAD+ oxidoreductase | (6R)-5,10-methylenetetrahydrofolate + NAD(+) <-> NADH(2-) + (6R)-5,10-methenyltetrahydrofolate | intracellular | 1.5.1.15, 1.5.1.5 | DelCs14_2816 or MetaCyc_GH2F_2868_MONOMER | -
5,10-methylenetetrahydrofolate:NADP+ oxidoreductase | (6R)-5,10-methylenetetrahydrofolate + NADP(+) <-> (6R)-5,10-methenyltetrahydrofolate + NADPH | intracellular | 1.5.1.5 | DelCs14_2816 or MetaCyc_GH2F_2868_MONOMER | -
S-Aminomethyldihydrolipoylprotein:(6S)-tetrahydrofolate aminomethyltransferase (ammonia-forming) | H2O + (6R)-5,10-methenyltetrahydrofolate <-> H(+) + 5-Formyltetrahydrofolate | intracellular | 2.1.2.10 | DelCs14_2503 | -
5,6,7,8-tetrahydrofolate:NADP+ oxidoreductase | 2 H(+) + 2 NADPH + folate <-> 2 NADP(+) + (6S)-5,6,7,8-tetrahydrofolate | intracellular | 1.5.1.3 | DelCs14_1880 | -
5,10-Methylenetetrahydrofolate:D-alanine 2-hydroxymethyltransferase | D-alanine zwitterion + (6R)-5,10-methylenetetrahydrofolate + H2O <-> 2-methylserine zwitterion + (6S)-5,6,7,8-tetrahydrofolate | intracellular | 2.1.2.7 | DelCs14_1896 or DelCs14_2503 or DelCs14_3098 or DelCs14_3103 | -